Vitamin B6 metabolism in Cellulomonas septica
Subsystem of 285080.3 (emmamglass/ProbioticsAndWomensHealth), a genome-scale metabolic model of Cellulomonas septica. It holds 9 reactions and 9 genes.
The model file names no subsystems; reactions are grouped by the subsystem or pathway that their identifiers have in BiGG, VMH, KEGG or MetaCyc, so a group may be only a fragment of its pathway.
Identifiers like tvr:TVD_07395 are KEGG genes, often of other species, which seem to stand in for this genome's matching genes.

1. 1.4.3.5 (Plastidal) (rxn38693_c)
   Pyridoxine phosphate + O2 => Pyridoxal phosphate + H2O2  (cytosol)
   Genes: tvr:TVD_07395

2. 1.4.3.5 (Plastidal) (rxn31960_c)
   Pyridoxamine phosphate + H2O + O2 => NH3 + Pyridoxal phosphate + H2O2  (cytosol)
   Genes: tvr:TVD_07395

3. Pyridoxine:oxygen oxidoreductase (deaminating) (rxn01252_c), EC 1.1.3.12, 1.4.3.5
   Pyridoxol + O2 => Pyridoxal + H2O2  (cytosol)
   Genes: tvr:TVD_07395

4. PYRIDOXINE-4-DEHYDROGENASE-RXN (rxn38275_c), EC 1.1.1.65
   NADP + Pyridoxol <=> NADPH + H+ + Pyridoxal  (cytosol)
   Genes: bur:Bcep18194_B2855 or rru:Rru_A1059 or nod:FOH10_17325 or gva:HMPREF0424_0214 or pra:PALO_08005

5. Pyridoxamine:oxygen oxidoreductase (deaminating) (rxn01251_c), EC 1.4.3.5
   PM + H2O + O2 => NH3 + H2O2 + Pyridoxal  (cytosol)
   Genes: tvr:TVD_07395

6. NAD-dependent threonine 4-phosphate dehydrogenase (rxn03951_c), EC 1.1.1.262
   4-(Phosphonooxy)-threonine + NAD <=> 2-Amino-3-oxo-4-phosphonooxybutyrate + NADH + H+  (cytosol)
   Genes: rhj:HZY79_12550

7. rxn05116 (rxn05116_c)
   H+ + 2-Amino-3-oxo-4-phosphonooxybutyrate => 3-Amino-2-oxopropyl phosphate + CO2  (cytosol)
   Genes: rhj:HZY79_12550

8. O-Phospho-4-hydroxy-L-threonine phospho-lyase (adding water) (rxn03446_c), EC 4.2.3.1
   H2O + 4-(Phosphonooxy)-threonine => 4-Hydroxy-L-threonine + Phosphate  (cytosol)
   Genes: celh:GXP71_01785

9. O-Phospho-4-hydroxy-L-threonine:2-oxoglutarate aminotransferase (rxn03445_c), EC 2.6.1.52
   4-(Phosphonooxy)-threonine + 2-Oxoglutarate <=> 2-Oxo-3-hydroxy-4-phosphobutanoate + L-Glutamate  (cytosol)
   Genes: celh:GXP71_12835